Glycerophospholipid metabolism in Geotoga petraea WG14
Subsystem of EMBL GEMs Geotoga petraea WG14, a genome-scale metabolic model of Geotoga petraea WG14. It holds 104 reactions and 14 genes.
The model file names no subsystems; reactions are grouped by the subsystem or pathway that their identifiers have in BiGG, VMH, KEGG or MetaCyc, so a group may be only a fragment of its pathway.

1. 2-acyl-glycerophospho-glycerol acyltransferase (n-C16:0) (2AGPGAT160)
   2-Acyl-sn-glycero-3-phosphoglycerol (n-C16:0) + ATP + Hexadecanoate (n-C16:0) → AMP + Phosphatidylglycerol (dihexadecanoyl, n-C16:0) + Diphosphate  (cytosol)

2. Acyl-(acyl carrier protein):phosphate acyltransferase (C12:0) (ACPPAT120)
   Dodecanoyl-ACP (n-C12:0ACP) + H+ + Phosphate → Acyl carrier protein + Dodecanoly-phosphate (n-C12:0)  (cytosol)
   Genes: WP_091402093.1 or (WP_091402093.1 and WP_091404468.1)

3. Acyl-phosphate:glycerol-3-phosphate acyltransferase (C12:0) (APG3PAT120)
   Dodecanoly-phosphate (n-C12:0) + Glycerol 3-phosphate → 1-dodecanoyl-sn-glycerol 3-phosphate + H+ + Phosphate  (cytosol)
   Genes: WP_091403076.1

4. 1-tetradecanoyl-sn-glycerol 3-phosphate O-acyltransferase (n-C12:0) (AGPAT120), EC 2.3.1.51
   1-dodecanoyl-sn-glycerol 3-phosphate + Dodecanoyl-ACP (n-C12:0ACP) → Acyl carrier protein + 1,2-didodecanoyl-sn-glycerol 3-phosphate  (cytosol)
   Genes: WP_091403669.1

5. CDP-diacylglycerol synthetase (n-C12:0) (DASYN120), EC 2.7.7.41
   CTP + H+ + 1,2-didodecanoyl-sn-glycerol 3-phosphate → CDP-1,2-didodecanoylglycerol + Diphosphate  (cytosol)
   Genes: WP_091403389.1

6. Phosphatidylglycerol synthase (n-C12:0) (PGSA120), EC 2.7.8.5
   CDP-1,2-didodecanoylglycerol + Glycerol 3-phosphate → CMP + H+ + Phosphatidylglycerophosphate (didodecanoyl, n-C12:0)  (cytosol)
   Genes: WP_091404599.1

7. Phosphatidylglycerol phosphate phosphatase (n-C14:0) (PGPP120), EC 3.1.3.27
   H2O + Phosphatidylglycerophosphate (didodecanoyl, n-C12:0) → Phosphatidylglycerol (didodecanoyl, n-C12:0) + Phosphate  (cytosol)

8. Phosphatidylserine syntase (n-C12:0) (PSSA120), EC 2.7.8.8
   CDP-1,2-didodecanoylglycerol + L-Serine → CMP + H+ + Phosphatidylserine (didodecanoyl, n-C12:0)  (cytosol)

9. Phosphatidylserine decarboxylase (n-C12:0) (PSD120), EC 4.1.1.65
   H+ + Phosphatidylserine (didodecanoyl, n-C12:0) → CO2 + Phosphatidylethanolamine (didodecanoyl, n-C12:0)  (cytosol)

10. Acyl-(acyl carrier protein):phosphate acyltransferase (C14:0) (ACPPAT140)
   H+ + Myristoyl-ACP (n-C14:0ACP) + Phosphate → Acyl carrier protein + Tetradecanoyl-phosphate (n-C14:0)  (cytosol)
   Genes: WP_091402093.1 or (WP_091402093.1 and WP_091404468.1)

11. Acyl-phosphate:glycerol-3-phosphate acyltransferase (C14:0) (APG3PAT140)
   Glycerol 3-phosphate + Tetradecanoyl-phosphate (n-C14:0) → 1-tetradecanoyl-sn-glycerol 3-phosphate + H+ + Phosphate  (cytosol)
   Genes: WP_091403076.1

12. 1-tetradecanoyl-sn-glycerol 3-phosphate O-acyltransferase (n-C14:0) (AGPAT140), EC 2.3.1.51
   1-tetradecanoyl-sn-glycerol 3-phosphate + Myristoyl-ACP (n-C14:0ACP) → Acyl carrier protein + 1,2-ditetradecanoyl-sn-glycerol 3-phosphate  (cytosol)
   Genes: WP_091403669.1

13. CDP-diacylglycerol synthetase (n-C14:0) (DASYN140), EC 2.7.7.41
   CTP + H+ + 1,2-ditetradecanoyl-sn-glycerol 3-phosphate → CDP-1,2-ditetradecanoylglycerol + Diphosphate  (cytosol)
   Genes: WP_091403389.1

14. Phosphatidylglycerol synthase (n-C14:0) (PGSA140)
   CDP-1,2-ditetradecanoylglycerol + Glycerol 3-phosphate → CMP + H+ + Phosphatidylglycerophosphate (ditetradecanoyl, n-C14:0)  (cytosol)
   Genes: WP_091404599.1

15. Phosphatidylglycerol phosphate phosphatase (n-C14:0) (PGPP140)
   H2O + Phosphatidylglycerophosphate (ditetradecanoyl, n-C14:0) → Phosphatidylglycerol (ditetradecanoyl, n-C14:0) + Phosphate  (cytosol)

16. Phosphatidylserine syntase (n-C14:0) (PSSA140)
   CDP-1,2-ditetradecanoylglycerol + L-Serine → CMP + H+ + Phosphatidylserine (ditetradecanoyl, n-C14:0)  (cytosol)

17. Phosphatidylserine decarboxylase (n-C14:0) (PSD140)
   H+ + Phosphatidylserine (ditetradecanoyl, n-C14:0) → CO2 + Phosphatidylethanolamine (ditetradecanoyl, n-C14:0)  (cytosol)

18. Acyl-(acyl carrier protein):phosphate acyltransferase (C14:1) (ACPPAT141)
   H+ + Phosphate + Cis-tetradec-7-enoyl-[acyl-carrier protein] (n-C14:1) → Acyl carrier protein + Tetradecanoyl-phosphate (n-C14:1)  (cytosol)
   Genes: WP_091402093.1 or (WP_091402093.1 and WP_091404468.1)

19. Acylphosphatase (C14:1) (APH141)
   H2O + Tetradecanoyl-phosphate (n-C14:1) → 2 H+ + Phosphate + Tetradecenoate (n-C14:1)  (cytosol)

20. 2-acyl-glycerophospho-ethanolamine acyltransferase (n-C14:1) (2AGPEAT141)
   2-Acyl-sn-glycero-3-phosphoethanolamine (n-C14:1) + ATP + Tetradecenoate (n-C14:1) → AMP + Phosphatidylethanolamine (ditetradec-7-enoyl, n-C14:1) + Diphosphate  (cytosol)

21. Acyl-(acyl carrier protein):phosphate acyltransferase (C16:0) (ACPPAT160)
   H+ + Palmitoyl-ACP (n-C16:0ACP) + Phosphate → Acyl carrier protein + Hexadecanoyl-phosphate (n-C16:0)  (cytosol)
   Genes: WP_091402093.1 or (WP_091402093.1 and WP_091404468.1)

22. Acyl-phosphate:glycerol-3-phosphate acyltransferase (C16:0) (APG3PAT160)
   Glycerol 3-phosphate + Hexadecanoyl-phosphate (n-C16:0) → 1-hexadecanoyl-sn-glycerol 3-phosphate + H+ + Phosphate  (cytosol)
   Genes: WP_091403076.1

23. 1-hexadecanoyl-sn-glycerol 3-phosphate O-acyltransferase (n-C16:0) (AGPAT160), EC 2.3.1.51
   1-hexadecanoyl-sn-glycerol 3-phosphate + Palmitoyl-ACP (n-C16:0ACP) → Acyl carrier protein + 1,2-dihexadecanoyl-sn-glycerol 3-phosphate  (cytosol)
   Genes: WP_091401823.1 or WP_091403669.1 or WP_091404032.1

24. CDP-diacylglycerol synthetase (n-C16:0) (DASYN160), EC 2.7.7.41
   CTP + H+ + 1,2-dihexadecanoyl-sn-glycerol 3-phosphate → CDP-1,2-dihexadecanoylglycerol + Diphosphate  (cytosol)
   Genes: WP_091403389.1 or WP_091404975.1

25. Phosphatidylglycerol synthase (n-C16:0) (PGSA160), EC 2.7.8.5
   CDP-1,2-dihexadecanoylglycerol + Glycerol 3-phosphate → CMP + H+ + Phosphatidylglycerophosphate (dihexadecanoyl, n-C16:0)  (cytosol)
   Genes: WP_091404599.1

26. Acyl-(acyl carrier protein):phosphate acyltransferase (C16:1) (ACPPAT161)
   H+ + Cis-hexadec-9-enoyl-[acyl-carrier protein] (n-C16:1) + Phosphate → Acyl carrier protein + Hexadecanoyl-phosphate (n-C16:1)  (cytosol)
   Genes: WP_091402093.1 or (WP_091402093.1 and WP_091404468.1)

27. Acylphosphatase (C16:1) (APH161)
   H2O + Hexadecanoyl-phosphate (n-C16:1) → 2 H+ + Hexadecenoate (n-C16:1) + Phosphate  (cytosol)

28. Acyl-(acyl carrier protein):phosphate acyltransferase (C18:0) (ACPPAT180)
   H+ + Octadecanoyl-ACP (n-C18:0ACP) + Phosphate → Acyl carrier protein + Octadecanoyl-phosphate (n-C18:0)  (cytosol)
   Genes: WP_091402093.1 or (WP_091402093.1 and WP_091404468.1)

29. Acyl-phosphate:glycerol-3-phosphate acyltransferase (C18:0) (APG3PAT180)
   Glycerol 3-phosphate + Octadecanoyl-phosphate (n-C18:0) → 1-octadecanoyl-sn-glycerol 3-phosphate + H+ + Phosphate  (cytosol)
   Genes: WP_091403076.1

30. 1-octadecanoyl-sn-glycerol 3-phosphate O-acyltransferase (n-C18:0) (AGPAT180), EC 2.3.1.51
   1-octadecanoyl-sn-glycerol 3-phosphate + Octadecanoyl-ACP (n-C18:0ACP) → Acyl carrier protein + 1,2-dioctadecanoyl-sn-glycerol 3-phosphate  (cytosol)
   Genes: WP_091401823.1 or WP_091403669.1

31. CDP-diacylglycerol synthetase (n-C18:0) (DASYN180), EC 2.7.7.41
   CTP + H+ + 1,2-dioctadecanoyl-sn-glycerol 3-phosphate → CDP-1,2-dioctadecanoylglycerol + Diphosphate  (cytosol)
   Genes: WP_091403389.1

32. Phosphatidylglycerol synthase (n-C18:0) (PGSA180), EC 2.7.8.5
   CDP-1,2-dioctadecanoylglycerol + Glycerol 3-phosphate → CMP + H+ + Phosphatidylglycerophosphate (dioctadecanoyl, n-C18:0)  (cytosol)
   Genes: WP_091404599.1

33. Phosphatidylserine syntase (n-C18:0) (PSSA180), EC 2.7.8.8
   CDP-1,2-dioctadecanoylglycerol + L-Serine → CMP + H+ + Phosphatidylserine (dioctadecanoyl, n-C18:0)  (cytosol)

34. Phosphatidylserine decarboxylase (n-C18:0) (PSD180), EC 4.1.1.65
   H+ + Phosphatidylserine (dioctadecanoyl, n-C18:0) → CO2 + Phosphatidylethanolamine (dioctadecanoyl, n-C18:0)  (cytosol)

35. Acyl-(acyl carrier protein):phosphate acyltransferase (C18:1) (ACPPAT181)
   H+ + Cis-octadec-11-enoyl-[acyl-carrier protein] (n-C18:1) + Phosphate → Acyl carrier protein + Octadecanoyl-phosphate (n-C18:1)  (cytosol)
   Genes: WP_091402093.1 or (WP_091402093.1 and WP_091404468.1)

36. Acyl-phosphate:glycerol-3-phosphate acyltransferase (C18:1) (APG3PAT181)
   Glycerol 3-phosphate + Octadecanoyl-phosphate (n-C18:1) → 1-octadec-11-enoyl-sn-glycerol 3-phosphate + H+ + Phosphate  (cytosol)
   Genes: WP_091403076.1

37. 1-octadec-7-enoyl-sn-glycerol 3-phosphate O-acyltransferase (n-C18:1) (AGPAT181), EC 2.3.1.51
   1-octadec-11-enoyl-sn-glycerol 3-phosphate + Cis-octadec-11-enoyl-[acyl-carrier protein] (n-C18:1) → Acyl carrier protein + 1,2-dioctadec-11-enoyl-sn-glycerol 3-phosphate  (cytosol)
   Genes: WP_091401823.1 or WP_091403669.1

38. CDP-diacylglycerol synthetase (n-C18:1) (DASYN181), EC 2.7.7.41
   CTP + H+ + 1,2-dioctadec-11-enoyl-sn-glycerol 3-phosphate → CDP-1,2-dioctadec-11-enoylglycerol + Diphosphate  (cytosol)
   Genes: WP_091403389.1

39. Phosphatidylglycerol synthase (n-C18:1) (PGSA181), EC 2.7.8.5
   CDP-1,2-dioctadec-11-enoylglycerol + Glycerol 3-phosphate → CMP + H+ + Phosphatidylglycerophosphate (dioctadec-11-enoyl, n-C18:1)  (cytosol)
   Genes: WP_091404599.1

40. Phosphatidylglycerol phosphate phosphatase (n-C18:1) (PGPP181), EC 3.1.3.27
   H2O + Phosphatidylglycerophosphate (dioctadec-11-enoyl, n-C18:1) → Phosphatidylglycerol (dioctadec-11-enoyl, n-C18:1) + Phosphate  (cytosol)

41. Phosphatidylserine syntase (n-C18:1) (PSSA181), EC 2.7.8.8
   CDP-1,2-dioctadec-11-enoylglycerol + L-Serine → CMP + H+ + Phosphatidylserine (dioctadec-11-enoyl, n-C18:1)  (cytosol)

42. Phosphatidylserine decarboxylase (n-C18:1) (PSD181), EC 4.1.1.65
   H+ + Phosphatidylserine (dioctadec-11-enoyl, n-C18:1) → CO2 + Phosphatidylethanolamine (dioctadec-11-enoyl, n-C18:1)  (cytosol)

43. Diacylglycerol kinase (n-C12:0) (DAGK120)
   1,2-Diacyl-sn-glycerol (didodecanoyl, n-C12:0) + ATP → ADP + H+ + 1,2-didodecanoyl-sn-glycerol 3-phosphate  (cytosol)
   Genes: WP_091404079.1

44. Diacylglycerol kinase (n-C14:0) (DAGK140)
   1,2-Diacyl-sn-glycerol (ditetradecanoyl, n-C14:0) + ATP → ADP + H+ + 1,2-ditetradecanoyl-sn-glycerol 3-phosphate  (cytosol)
   Genes: WP_091404079.1

45. Diacylglycerol kinase (n-C16:0) (DAGK160), EC 2.7.1.107
   1,2-Diacyl-sn-glycerol (dihexadecanoyl, n-C16:0) + ATP → ADP + H+ + 1,2-dihexadecanoyl-sn-glycerol 3-phosphate  (cytosol)
   Genes: WP_091404079.1

46. Diacylglycerol kinase (n-C16:1) (DAGK161)
   1,2-Diacyl-sn-glycerol (dihexadec-9-enoyl, n-C16:1) + ATP → ADP + H+ + 1,2-dihexadec-9-enoyl-sn-glycerol 3-phosphate  (cytosol)
   Genes: WP_091404079.1

47. CDP-diacylglycerol synthetase (n-C16:1) (DASYN161), EC 2.7.7.41
   CTP + H+ + 1,2-dihexadec-9-enoyl-sn-glycerol 3-phosphate → CDP-1,2-dihexadec-9-enoylglycerol + Diphosphate  (cytosol)
   Genes: WP_091403389.1

48. Phosphatidylglycerol synthase (n-C16:1) (PGSA161), EC 2.7.8.5
   CDP-1,2-dihexadec-9-enoylglycerol + Glycerol 3-phosphate → CMP + H+ + Phosphatidylglycerophosphate (dihexadec-9-enoyl, n-C16:1)  (cytosol)
   Genes: WP_091404599.1

49. Phosphatidylglycerol phosphate phosphatase (n-C16:1) (PGPP161), EC 3.1.3.27
   H2O + Phosphatidylglycerophosphate (dihexadec-9-enoyl, n-C16:1) → Phosphatidylglycerol (dihexadec-9-enoyl, n-C16:1) + Phosphate  (cytosol)

50. Diacylglycerol kinase (n-C18:0) (DAGK180)
   1,2-Diacyl-sn-glycerol (dioctadecanoyl, n-C18:0) + ATP → ADP + H+ + 1,2-dioctadecanoyl-sn-glycerol 3-phosphate  (cytosol)
   Genes: WP_091404079.1

51. Diacylglycerol kinase (n-C18:1) (DAGK181)
   1,2-Diacyl-sn-glycerol (dioctadec-11-enoyl, n-C18:1) + ATP → ADP + H+ + 1,2-dioctadec-11-enoyl-sn-glycerol 3-phosphate  (cytosol)
   Genes: WP_091404079.1

52. Lysophospholipase L2 (2-acylglycerophosphotidate, n-C12:0) (LPLIPAL2A120), EC 3.1.1.5
   2-dodecanoyl-sn-glycerol 3-phosphate + H2O → Dodecanoate (n-C12:0) + Glycerol 3-phosphate + 2 H+  (cytosol)

53. Glycerol-3-phosphate acyltransferase (C12:0) (G3PAT120), EC 2.3.1.15
   Dodecanoyl-ACP (n-C12:0ACP) + Glycerol 3-phosphate → 1-dodecanoyl-sn-glycerol 3-phosphate + Acyl carrier protein  (cytosol)
   Genes: WP_091402093.1

54. Glycerol-3-phosphate acyltransferase (C14:0) (G3PAT140), EC 2.3.1.15
   Glycerol 3-phosphate + Myristoyl-ACP (n-C14:0ACP) → 1-tetradecanoyl-sn-glycerol 3-phosphate + Acyl carrier protein  (cytosol)
   Genes: WP_091402093.1

55. Glycerol-3-phosphate acyltransferase (C16:0) (G3PAT160), EC 2.3.1.15
   Glycerol 3-phosphate + Palmitoyl-ACP (n-C16:0ACP) → 1-hexadecanoyl-sn-glycerol 3-phosphate + Acyl carrier protein  (cytosol)
   Genes: WP_091402093.1

56. Glycerol-3-phosphate acyltransferase (C16:1) (G3PAT161), EC 2.3.1.15
   Glycerol 3-phosphate + Cis-hexadec-9-enoyl-[acyl-carrier protein] (n-C16:1) → 1-hexadec-9-enoyl-sn-glycerol 3-phosphate + Acyl carrier protein  (cytosol)
   Genes: WP_091402093.1

57. 1-hexadec-7-enoyl-sn-glycerol 3-phosphate O-acyltransferase (n-C16:1) (AGPAT161), EC 2.3.1.51
   1-hexadec-9-enoyl-sn-glycerol 3-phosphate + Cis-hexadec-9-enoyl-[acyl-carrier protein] (n-C16:1) → Acyl carrier protein + 1,2-dihexadec-9-enoyl-sn-glycerol 3-phosphate  (cytosol)
   Genes: WP_091401823.1 or WP_091403669.1

58. Glycerol-3-phosphate acyltransferase (C18:0) (G3PAT180), EC 2.3.1.15
   Glycerol 3-phosphate + Octadecanoyl-ACP (n-C18:0ACP) → 1-octadecanoyl-sn-glycerol 3-phosphate + Acyl carrier protein  (cytosol)
   Genes: WP_091402093.1

59. Glycerol-3-phosphate acyltransferase (C18:1) (G3PAT181), EC 2.3.1.15
   Glycerol 3-phosphate + Cis-octadec-11-enoyl-[acyl-carrier protein] (n-C18:1) → 1-octadec-11-enoyl-sn-glycerol 3-phosphate + Acyl carrier protein  (cytosol)
   Genes: WP_091402093.1

60. Glycerol-3-phosphate dehydrogenase (NAD) (G3PD1), EC 1.1.1.94
   Glycerol 3-phosphate + NAD+ ⇌ Dihydroxyacetone phosphate + H+ + NADH  (cytosol)
   Genes: WP_091402942.1 or WP_091404898.1

61. Lysophospholipase L2 (2-acylglycerophosphotidate, n-C14:0) (LPLIPAL2A140), EC 3.1.1.5
   2-tetradecanoyl-sn-glycerol 3-phosphate + H2O → Glycerol 3-phosphate + 2 H+ + Tetradecanoate (n-C14:0)  (cytosol)

62. Lysophospholipase L2 (2-acylglycerophosphotidate, n-C16:1) (LPLIPAL2A161)
   2-hexadec-9-enoyl-sn-glycerol 3-phosphate + H2O → Glycerol 3-phosphate + 2 H+ + Hexadecenoate (n-C16:1)  (cytosol)

63. Lysophospholipase L2 (2-acylglycerophosphotidate, n-C18:1) (LPLIPAL2A181)
   2-octadec-11-enoyl-sn-glycerol 3-phosphate + H2O → Glycerol 3-phosphate + 2 H+ + Octadecenoate (n-C18:1)  (cytosol)

64. Lysophospholipase L2 (2-acylglycerophosphoethanolamine, n-C12:0) (LPLIPAL2E120)
   2-Acyl-sn-glycero-3-phosphoethanolamine (n-C12:0) + H2O → Dodecanoate (n-C12:0) + Sn-Glycero-3-phosphoethanolamine + H+  (cytosol)

65. Glycerophosphodiester phosphodiesterase (Glycerophosphoethanolamine) (GPDDA2), EC 3.1.4.46
   Sn-Glycero-3-phosphoethanolamine + H2O → Ethanolamine + Glycerol 3-phosphate + H+  (cytosol)
   Genes: WP_091405829.1

66. Lysophospholipase L2 (2-acylglycerophosphoethanolamine, n-C14:0) (LPLIPAL2E140)
   2-Acyl-sn-glycero-3-phosphoethanolamine (n-C14:0) + H2O → Sn-Glycero-3-phosphoethanolamine + H+ + Tetradecanoate (n-C14:0)  (cytosol)

67. Lysophospholipase L2 (2-acylglycerophosphoethanolamine, n-C18:0) (LPLIPAL2E180), EC 3.1.1.5
   2-Acyl-sn-glycero-3-phosphoethanolamine (n-C18:0) + H2O → Sn-Glycero-3-phosphoethanolamine + H+ + Octadecanoate (n-C18:0)  (cytosol)
   Genes: WP_091402076.1

68. 2-acyl-glycerophospho-glycerol acyltransferase (n-C18:0) (2AGPGAT180)
   2-Acyl-sn-glycero-3-phosphoglycerol (n-C18:0) + ATP + Octadecanoate (n-C18:0) → AMP + Phosphatidylglycerol (dioctadecanoyl, n-C18:0) + Diphosphate  (cytosol)

69. Lysophospholipase L2 (2-acylglycerophosphoethanolamine, n-C18:1) (LPLIPAL2E181)
   2-Acyl-sn-glycero-3-phosphoethanolamine (n-C18:1) + H2O → Sn-Glycero-3-phosphoethanolamine + H+ + Octadecenoate (n-C18:1)  (cytosol)

70. Phosphatidate phosphatase (periplasmic, n-C16:0) (PAPA160pp), EC 3.1.3.4
   H2O + 1,2-dihexadecanoyl-sn-glycerol 3-phosphate → 1,2-Diacyl-sn-glycerol (dihexadecanoyl, n-C16:0) + Phosphate  (periplasm)

71. Phosphatidate phosphatase (periplasmic, n-C18:0) (PAPA180pp)
   H2O + 1,2-dioctadecanoyl-sn-glycerol 3-phosphate → 1,2-Diacyl-sn-glycerol (dioctadecanoyl, n-C18:0) + Phosphate  (periplasm)

72. Phosphatidylglycerol phosphate phosphatase (periplasm, n-C14:0) (PGPP120pp), EC 3.1.3.27
   H2O + Phosphatidylglycerophosphate (didodecanoyl, n-C12:0) → Phosphatidylglycerol (didodecanoyl, n-C12:0) + Phosphate  (periplasm)

73. Cardiolipin synthase (periplasmic, n-C12:0) (CLPNS120pp)
   2 Phosphatidylglycerol (didodecanoyl, n-C12:0) ⇌ Cardiolipin (tetradodecanoyl, n-C12:0) + Glycerol  (periplasm)

74. Cardiolipin hydrolase (periplasm, n-C12:0) (CLPNH120pp)
   Cardiolipin (tetradodecanoyl, n-C12:0) + H2O → H+ + 1,2-didodecanoyl-sn-glycerol 3-phosphate + Phosphatidylglycerol (didodecanoyl, n-C12:0)  (periplasm)

75. Phosphatidate phosphatase (periplasmic, n-C12:0) (PAPA120pp)
   H2O + 1,2-didodecanoyl-sn-glycerol 3-phosphate → 1,2-Diacyl-sn-glycerol (didodecanoyl, n-C12:0) + Phosphate  (periplasm)

76. Phospholipase A1 (phosphatidate, n-C12:0) (periplasm) (PLIPA1A120pp), EC 3.1.1.32
   H2O + 1,2-didodecanoyl-sn-glycerol 3-phosphate → 2-dodecanoyl-sn-glycerol 3-phosphate + Dodecanoate (n-C12:0)  (periplasm)

77. Cardiolipin synthase (periplasmic, n-C14:0) (CLPNS140pp)
   2 Phosphatidylglycerol (ditetradecanoyl, n-C14:0) ⇌ Cardiolipin (tetratetradecanoyl, n-C14:0) + Glycerol  (periplasm)

78. Cardiolipin hydrolase (periplasm, n-C14:0) (CLPNH140pp)
   Cardiolipin (tetratetradecanoyl, n-C14:0) + H2O → H+ + 1,2-ditetradecanoyl-sn-glycerol 3-phosphate + Phosphatidylglycerol (ditetradecanoyl, n-C14:0)  (periplasm)

79. Phosphatidate phosphatase (periplasmic, n-C14:0) (PAPA140pp)
   H2O + 1,2-ditetradecanoyl-sn-glycerol 3-phosphate → 1,2-Diacyl-sn-glycerol (ditetradecanoyl, n-C14:0) + Phosphate  (periplasm)

80. Phospholipase A1 (phosphatidate, n-C14:0) (periplasm) (PLIPA1A140pp), EC 3.1.1.32
   H2O + 1,2-ditetradecanoyl-sn-glycerol 3-phosphate → 2-tetradecanoyl-sn-glycerol 3-phosphate + Tetradecanoate (n-C14:0)  (periplasm)

81. Cardiolipin synthase (periplasmic, n-C16:1) (CLPNS161pp)
   2 Phosphatidylglycerol (dihexadec-9-enoyl, n-C16:1) ⇌ Cardiolipin (tetrahexadec-9-enoyl, n-C16:1) + Glycerol  (periplasm)

82. Cardiolipin hydrolase (periplasm, n-C16:1) (CLPNH161pp)
   Cardiolipin (tetrahexadec-9-enoyl, n-C16:1) + H2O → H+ + 1,2-dihexadec-9-enoyl-sn-glycerol 3-phosphate + Phosphatidylglycerol (dihexadec-9-enoyl, n-C16:1)  (periplasm)

83. Phosphatidate phosphatase (periplasmic, n-C16:1) (PAPA161pp)
   H2O + 1,2-dihexadec-9-enoyl-sn-glycerol 3-phosphate → 1,2-Diacyl-sn-glycerol (dihexadec-9-enoyl, n-C16:1) + Phosphate  (periplasm)

84. Phospholipase A1 (phosphatidate, n-C16:1) (periplasm) (PLIPA1A161pp)
   H2O + 1,2-dihexadec-9-enoyl-sn-glycerol 3-phosphate → 2-hexadec-9-enoyl-sn-glycerol 3-phosphate + Hexadecenoate (n-C16:1)  (periplasm)

85. Cardiolipin synthase (periplasmic, n-C18:1) (CLPNS181pp)
   2 Phosphatidylglycerol (dioctadec-11-enoyl, n-C18:1) ⇌ Cardiolipin (tetraoctadec-11-enoyl, n-C18:1) + Glycerol  (periplasm)

86. Cardiolipin hydrolase (periplasm, n-C18:1) (CLPNH181pp)
   Cardiolipin (tetraoctadec-11-enoyl, n-C18:1) + H2O → H+ + 1,2-dioctadec-11-enoyl-sn-glycerol 3-phosphate + Phosphatidylglycerol (dioctadec-11-enoyl, n-C18:1)  (periplasm)

87. Phosphatidate phosphatase (periplasmic, n-C18:1) (PAPA181pp)
   H2O + 1,2-dioctadec-11-enoyl-sn-glycerol 3-phosphate → 1,2-Diacyl-sn-glycerol (dioctadec-11-enoyl, n-C18:1) + Phosphate  (periplasm)

88. Phospholipase A1 (phosphatidate, n-C18:1) (periplasm) (PLIPA1A181pp)
   H2O + 1,2-dioctadec-11-enoyl-sn-glycerol 3-phosphate → 2-octadec-11-enoyl-sn-glycerol 3-phosphate + Octadecenoate (n-C18:1)  (periplasm)

89. Phosphatidylglycerol phosphate phosphatase (periplasm, n-C14:0) (PGPP140pp)
   H2O + Phosphatidylglycerophosphate (ditetradecanoyl, n-C14:0) → Phosphatidylglycerol (ditetradecanoyl, n-C14:0) + Phosphate  (periplasm)

90. Phosphatidylglycerol phosphate phosphatase (periplasm, n-C16:0) (PGPP160pp), EC 3.1.3.27
   H2O + Phosphatidylglycerophosphate (dihexadecanoyl, n-C16:0) → Phosphatidylglycerol (dihexadecanoyl, n-C16:0) + Phosphate  (periplasm)

91. Phospholipase A1 (phosphatidylglycerol, n-C16:0) (periplasm) (PLIPA1G160pp)
   H2O + Phosphatidylglycerol (dihexadecanoyl, n-C16:0) → 2-Acyl-sn-glycero-3-phosphoglycerol (n-C16:0) + H+ + Hexadecanoate (n-C16:0)  (periplasm)

92. Phospholipase A2 (phosphatidylglycerol, n-C16:0) (periplasm) (PLIPA2G160pp)
   H2O + Phosphatidylglycerol (dihexadecanoyl, n-C16:0) → 1-Acyl-sn-glycero-3-phosphoglycerol (n-C16:0) + H+ + Hexadecanoate (n-C16:0)  (periplasm)

93. Lysophospholipase L1 (2-acylglycerophosphoglycerol, n-C16:0) (periplasm) (LPLIPAL1G160pp)
   1-Acyl-sn-glycero-3-phosphoglycerol (n-C16:0) + H2O → Glycerophosphoglycerol + H+ + Hexadecanoate (n-C16:0)  (periplasm)

94. Phosphatidylglycerol phosphate phosphatase (periplasm, n-C16:1) (PGPP161pp), EC 3.1.3.27
   H2O + Phosphatidylglycerophosphate (dihexadec-9-enoyl, n-C16:1) → Phosphatidylglycerol (dihexadec-9-enoyl, n-C16:1) + Phosphate  (periplasm)

95. Phosphatidylglycerol phosphate phosphatase (periplasm, n-C18:0) (PGPP180pp), EC 3.1.3.27
   H2O + Phosphatidylglycerophosphate (dioctadecanoyl, n-C18:0) → Phosphatidylglycerol (dioctadecanoyl, n-C18:0) + Phosphate  (periplasm)

96. Phospholipase A1 (phosphatidylglycerol, n-C18:0) (periplasm) (PLIPA1G180pp)
   H2O + Phosphatidylglycerol (dioctadecanoyl, n-C18:0) → 2-Acyl-sn-glycero-3-phosphoglycerol (n-C18:0) + H+ + Octadecanoate (n-C18:0)  (periplasm)

97. Phospholipase A2 (phosphatidylglycerol, n-C18:0) (periplasm) (PLIPA2G180pp)
   H2O + Phosphatidylglycerol (dioctadecanoyl, n-C18:0) → 1-Acyl-sn-glycero-3-phosphoglycerol (n-C18:0) + H+ + Octadecanoate (n-C18:0)  (periplasm)

98. Lysophospholipase L1 (2-acylglycerophosphoglycerol, n-C18:0) (periplasm) (LPLIPAL1G180pp)
   1-Acyl-sn-glycero-3-phosphoglycerol (n-C18:0) + H2O → Glycerophosphoglycerol + H+ + Octadecanoate (n-C18:0)  (periplasm)

99. Phosphatidylglycerol phosphate phosphatase (periplasm, n-C18:1) (PGPP181pp), EC 3.1.3.27
   H2O + Phosphatidylglycerophosphate (dioctadec-11-enoyl, n-C18:1) → Phosphatidylglycerol (dioctadec-11-enoyl, n-C18:1) + Phosphate  (periplasm)

100. Phospholipase A1 (phosphatidylethanolamine, n-C12:0) (periplasm) (PLIPA1E120pp)
   H2O + Phosphatidylethanolamine (didodecanoyl, n-C12:0) → 2-Acyl-sn-glycero-3-phosphoethanolamine (n-C12:0) + Dodecanoate (n-C12:0) + H+  (periplasm)

101. Phospholipase A1 (phosphatidylethanolamine, n-C14:0) (periplasm) (PLIPA1E140pp)
   H2O + Phosphatidylethanolamine (ditetradecanoyl, n-C14:0) → 2-Acyl-sn-glycero-3-phosphoethanolamine (n-C14:0) + H+ + Tetradecanoate (n-C14:0)  (periplasm)

102. Phospholipase A1 (phosphatidylethanolamine, n-C14:1) (periplasm) (PLIPA1E141pp)
   H2O + Phosphatidylethanolamine (ditetradec-7-enoyl, n-C14:1) → 2-Acyl-sn-glycero-3-phosphoethanolamine (n-C14:1) + H+ + Tetradecenoate (n-C14:1)  (periplasm)

103. Phospholipase A1 (phosphatidylethanolamine, n-C18:0) (periplasm) (PLIPA1E180pp), EC 3.1.1.32
   H2O + Phosphatidylethanolamine (dioctadecanoyl, n-C18:0) → 2-Acyl-sn-glycero-3-phosphoethanolamine (n-C18:0) + H+ + Octadecanoate (n-C18:0)  (periplasm)

104. Phospholipase A1 (phosphatidylethanolamine, n-C18:1) (periplasm) (PLIPA1E181pp)
   H2O + Phosphatidylethanolamine (dioctadec-11-enoyl, n-C18:1) → 2-Acyl-sn-glycero-3-phosphoethanolamine (n-C18:1) + H+ + Octadecenoate (n-C18:1)  (periplasm)